Organism: Arabidopsis thaliana
Source: AraCyc 15.0
This pathway was predicted computationally in this organism.

Steps:
1. 2-oxoglutarate + L-alanine <=> L-glutamate + pyruvate (EC 2.6.1.2)
   enzyme: alanine transaminase, encoded by AOAT1 (AT1G23310.1); Km L-alanine 4760 µM, 2-oxoglutarate 310 µM; located in peroxisome; evidence: experimental, PMID 12529529, 12631323
   enzyme: alanine transaminase, encoded by AOAT4 (AT1G17290.1); located in cytosol; evidence: computational, experimental, PMID 17319845
   enzyme: alanine transaminase, encoded by AOAT2 (AT1G70580.1); Km L-alanine 3560 µM, 2-oxoglutarate 510 µM; located in peroxisome; evidence: computational, experimental, PMID 12529529
   enzyme: L-alanine:2-oxoglutarate aminotransferase, encoded by TAA1 (AT1G70560.1); evidence: experimental, PMID 18394996
   enzyme: glutamate-pyruvate aminotransferase, encoded by AT1G17300.2; evidence: computational
   enzyme: alanine transaminase, encoded by AOAT3 (AT1G72330.3); evidence: computational
2. H2O + NAD+ + L-glutamate => 2-oxoglutarate + ammonium + NADH + H+ (EC 1.4.1.2)
   enzyme: glutamate dehydrogenase (NADH-dependent), encoded by AT5G18170.1, AT5G07440.1; evidence: experimental, PMID 9112779, 8643469
   enzyme: glutamate dehydrogenase, encoded by AT3G03910.1; evidence: computational
3. H+ + NADH + pyruvate => NAD+ + (R)-lactate (EC 1.1.1.28)
   no enzyme is linked to this step in the database
   follows step 1

Genes (9): GGT1, AlaAT1, AOAT2, TAA1, AT1G17300, ALAAT2, GDH1, GDH2, GDH3

Pathway name: L-alanine degradation II (to D-lactate)

Identifier: ALACAT2-PWY
Pathway class: L-alanine Degradation
Evidence: computational

Summary:
Supporting evidence for this pathway in Arabidopsis thaliana col: This pathway is on the list of Ubiquitous Plant Pathways, which includes pathways that are thought to be present in all or most land plants. 

Summary from MetaCyc:

Some anaerobic bacteria can ferment amino acids. Clostridium propionicum can ferment L-alanine as shown in this pathway and the associated pathway link. The amino group of L-alanine is transferred to 2-oxoglutarate, resulting in the formation of pyruvate and L-glutamate. 2-oxoglutarate is regenerated by NAD-dependent glutamate dehydrogenase, producing ammonia.

pyruvate is reduced to (R)-lactate ((R)-lactate), which is subsequently reduced to propanoate. Pyruvate can also be oxidized to acetate and CO2 [PMID 6586495, 12603323, 11784332].

For information about the full pathway, see superpathway of L-alanine fermentation (Stickland reaction).
